A KEGG organism pathway
Organism: Kosakonia pseudosacchari (Prokaryotes > Bacteria > Enterobacteria > Kosakonia)
Derived from the reference map by orthology, which does not show that the pathway is active here.

[Reactions]
  L-Leucine <=> 4-Methyl-2-oxopentanoate. L-Leucine + 2-Oxoglutarate <=> 4-Methyl-2-oxopentanoate + L-Glutamate (R01090, EC 2.6.1.42). Catalysed by branched-chain amino acid aminotransferase: IP581_00670.
  Enzyme N6-(dihydrolipoyl)lysine => Enzyme N6-(lipoyl)lysine. Enzyme N6-(dihydrolipoyl)lysine + NAD+ <=> Enzyme N6-(lipoyl)lysine + NADH + H+ (R07618, EC 1.8.1.4). Catalysed by dihydrolipoyl dehydrogenase: lpdA (IP581_03870).
  (R)-Methylmalonyl-CoA <=> Succinyl-CoA (R00833, EC 5.4.99.2). Catalysed by methylmalonyl-CoA mutase: scpA (IP581_05685).
  2-Methylbut-2-enoyl-CoA => (2S,3S)-3-Hydroxy-2-methylbutanoyl-CoA. (2S,3S)-3-Hydroxy-2-methylbutanoyl-CoA <=> 2-Methylbut-2-enoyl-CoA + H2O (R04204, EC 4.2.1.17). Catalysed by 3-hydroxyacyl-CoA dehydrogenase / enoyl-CoA hydratase / 3-hydroxybutyryl-CoA epimerase: fadJ (IP581_15865); 3-hydroxyacyl-CoA dehydrogenase / enoyl-CoA hydratase / 3-hydroxybutyryl-CoA epimerase / enoyl-CoA isomerase: fadB (IP581_01010).
  (2S,3S)-3-Hydroxy-2-methylbutanoyl-CoA <=> 2-Methylacetoacetyl-CoA. (2S,3S)-3-Hydroxy-2-methylbutanoyl-CoA + NAD+ <=> 2-Methylacetoacetyl-CoA + NADH + H+ (R04203, EC 1.1.1.35). Catalysed by 3-hydroxyacyl-CoA dehydrogenase / enoyl-CoA hydratase / 3-hydroxybutyryl-CoA epimerase: fadJ; 3-hydroxyacyl-CoA dehydrogenase / enoyl-CoA hydratase / 3-hydroxybutyryl-CoA epimerase / enoyl-CoA isomerase: fadB.
  2-Methylacetoacetyl-CoA => Propanoyl-CoA + Acetyl-CoA. Propanoyl-CoA + Acetyl-CoA <=> CoA + 2-Methylacetoacetyl-CoA (R00927, EC 2.3.1.16). Catalysed by acetyl-CoA acyltransferase: fadA (IP581_01005), fadI (IP581_15870).
  Acetyl-CoA <=> Acetoacetyl-CoA. 2 Acetyl-CoA <=> CoA + Acetoacetyl-CoA (R00238, EC 2.3.1.16, 2.3.1.9). Catalysed by acetyl-CoA C-acetyltransferase: IP581_07665, IP581_10450, IP581_18765; acetyl-CoA acyltransferase: fadA, fadI.
  2-Methylprop-2-enoyl-CoA => (S)-3-Hydroxyisobutyryl-CoA. 2-Methylprop-2-enoyl-CoA + H2O <=> (S)-3-Hydroxyisobutyryl-CoA (R04224, EC 4.2.1.17). Catalysed by 3-hydroxyacyl-CoA dehydrogenase / enoyl-CoA hydratase / 3-hydroxybutyryl-CoA epimerase: fadJ; 3-hydroxyacyl-CoA dehydrogenase / enoyl-CoA hydratase / 3-hydroxybutyryl-CoA epimerase / enoyl-CoA isomerase: fadB.
  (S)-Methylmalonate semialdehyde => Methylmalonate. (S)-Methylmalonate semialdehyde + NAD+ + H2O <=> Methylmalonate + NADH + H+ (R03869, EC 1.2.1.3). Catalysed by aldehyde dehydrogenase (NAD+): IP581_10820.
  3-Methylcrotonyl-CoA <=> 3-Hydroxyisovaleryl-CoA. 3-Hydroxyisovaleryl-CoA <=> 3-Methylcrotonyl-CoA + H2O (R04137, EC 4.2.1.17). Catalysed by 3-hydroxyacyl-CoA dehydrogenase / enoyl-CoA hydratase / 3-hydroxybutyryl-CoA epimerase: fadJ; 3-hydroxyacyl-CoA dehydrogenase / enoyl-CoA hydratase / 3-hydroxybutyryl-CoA epimerase / enoyl-CoA isomerase: fadB.
  L-Valine <=> 3-Methyl-2-oxobutanoic acid. L-Valine + 2-Oxoglutarate <=> 3-Methyl-2-oxobutanoic acid + L-Glutamate (R01214, EC 2.6.1.42). Catalysed by branched-chain amino acid aminotransferase: IP581_00670.
  L-Isoleucine <=> (S)-3-Methyl-2-oxopentanoic acid. L-Isoleucine + 2-Oxoglutarate <=> (S)-3-Methyl-2-oxopentanoic acid + L-Glutamate (R02199, EC 2.6.1.42). Catalysed by branched-chain amino acid aminotransferase: IP581_00670.

Name of this pathway: Valine, leucine and isoleucine degradation - Kosakonia pseudosacchari
KEGG pathway kpse00280
Class: Metabolism > Amino acid metabolism
